Pathway: Cornified envelope formation - Kitasatospora hibisci
KEGG pathway knb04382
Organism: Kitasatospora hibisci (Prokaryotes > Bacteria > Actinomycetota > Kitasatospora)
Projected from a reference pathway through KEGG orthologs, so not all of it need apply to this organism.
Only part of this genome's gene assignments is listed here.
Class: Organismal Systems > Development and regeneration

[Genes]
  hutH (ACF9IK_22355): histidine ammonia-lyase [K01745; EC 4.3.1.3]
